7,8-dihydroneopterin triphosphate biosynthesis in Westerdykella ornata

Class: Cofactor biosynthesis. Proteins placed by automatic annotation (unreviewed entries).

Other members. Genes: EI97DRAFT_473495 (A0A6A6JJX9)
